7,8-dihydroneopterin triphosphate biosynthesis in Halothiobacillus diazotrophicus

Class: Cofactor biosynthesis. Proteins placed by automatic annotation (unreviewed entries).

Sub-pathway: 7,8-dihydroneopterin triphosphate from GTP
Step 1 of 1: GTP cyclohydrolase I (EC 3.5.4.16). Genes: folE2 (A9404_05775, A0A191ZGH1), folE (A9404_09955, A0A191ZIG6)
  GTP + H2O = 7,8-dihydroneopterin 3'-triphosphate + formate + H(+) [RHEA:17473]
